Organism: Psychromonas ingrahamii 37. Proteins placed by automatic annotation (unreviewed entries).

Other members. Genes: Ping_0287 (A1SRN8)

Pathway: prephenate biosynthesis (metabolic intermediate biosynthesis) in Psychromonas ingrahamii 37.
